UMP biosynthesis via de novo pathway in Salinimonas iocasae

Class: Pyrimidine metabolism. Proteins placed by automatic annotation (unreviewed entries).

Sub-pathway: (S)-dihydroorotate from bicarbonate
Step 1 of 3: carbamoyl-phosphate synthase (glutamine-hydrolyzing) (EC 6.3.5.5); glutaminase (EC 3.5.1.2). Genes: carA (FBQ74_10895, A0A5B7YEH6)
  hydrogencarbonate + L-glutamine + 2 ATP + H2O = carbamoyl phosphate + L-glutamate + 2 ADP + phosphate + 2 H(+) [RHEA:18633]
  L-glutamine + H2O = L-glutamate + NH4(+) [RHEA:15889]
Step 1 of 3: carbamoyl-phosphate synthase (glutamine-hydrolyzing) (EC 6.3.5.5); carbamoyl-phosphate synthase (ammonia) (EC 6.3.4.16). Genes: carB (FBQ74_10890, A0A5B7YE85)
  hydrogencarbonate + L-glutamine + 2 ATP + H2O = carbamoyl phosphate + L-glutamate + 2 ADP + phosphate + 2 H(+) [RHEA:18633]
  hydrogencarbonate + NH4(+) + 2 ATP = carbamoyl phosphate + 2 ADP + phosphate + 2 H(+) [RHEA:18029]
Step 2 of 3: aspartate carbamoyltransferase (EC 2.1.3.2). Genes: FBQ74_15710 (A0A5B7YHU2)
  carbamoyl phosphate + L-aspartate = N-carbamoyl-L-aspartate + phosphate + H(+) [RHEA:20013]
Step 3 of 3: dihydroorotase (EC 3.5.2.3). Genes: pyrC (FBQ74_01805, A0A5B7YAI5)
  (S)-dihydroorotate + H2O = N-carbamoyl-L-aspartate + H(+) [RHEA:24296]

Sub-pathway: orotate from (S)-dihydroorotate (quinone route)
Step 1 of 1: dihydroorotate dehydrogenase (quinone) (EC 1.3.5.2). Genes: pyrD (FBQ74_08245, A0A5B7YE19)
  (S)-dihydroorotate + a quinone = orotate + a quinol [RHEA:30187]

Sub-pathway: UMP from orotate
Step 1 of 2: orotate phosphoribosyltransferase (EC 2.4.2.10). Genes: pyrE (FBQ74_17020, A0A5B7YHI3)
  orotidine 5'-phosphate + diphosphate = orotate + 5-phospho-alpha-D-ribose 1-diphosphate [RHEA:10380]
Step 2 of 2: orotidine-5'-phosphate decarboxylase (EC 4.1.1.23). Genes: pyrF (FBQ74_07875, A0A5B7YG39)
  orotidine 5'-phosphate + H(+) = UMP + CO2 [RHEA:11596]
